Cell cycle organisation > DNA replication > initiation > GINS DNA replication fork maintenance complex
Arabidopsis thaliana, MapMan bin assignment (PLAZA 5.0)

Identifier: 13.2.2.5
Parent bin: Cell cycle organisation > DNA replication > initiation
Child terms with annotated genes: Cell cycle organisation > DNA replication > initiation > GINS DNA replication fork maintenance complex > component PSF1 (1); Cell cycle organisation > DNA replication > initiation > GINS DNA replication fork maintenance complex > component PSF2 (1); Cell cycle organisation > DNA replication > initiation > GINS DNA replication fork maintenance complex > component PSF3 (2); Cell cycle organisation > DNA replication > initiation > GINS DNA replication fork maintenance complex > component SLD5 (1)

Cell cycle organisation > DNA replication > initiation > GINS DNA replication fork maintenance complex > component PSF1 (1):
PSF1

Cell cycle organisation > DNA replication > initiation > GINS DNA replication fork maintenance complex > component PSF2 (1):
PSF2

Cell cycle organisation > DNA replication > initiation > GINS DNA replication fork maintenance complex > component PSF3 (2):
AT3G55490, TTN10

Cell cycle organisation > DNA replication > initiation > GINS DNA replication fork maintenance complex > component SLD5 (1):
SLD5
